CTP biosynthesis via de novo pathway in Amaricoccus solimangrovi

Class: Pyrimidine metabolism. Proteins placed by automatic annotation (unreviewed entries).

Sub-pathway: UDP from UMP (UMPK route)
Step 1 of 1: UMP kinase (EC 2.7.4.22). Genes: pyrH (FJM51_00445, A0A501WZ24)
  UMP + ATP = UDP + ADP [RHEA:24400]

Sub-pathway: CTP from UDP
Step 2 of 2: CTP synthase (glutamine hydrolyzing) (EC 6.3.4.2). Genes: pyrG (FJM51_01180, A0A501WYJ4)
  UTP + L-glutamine + ATP + H2O = CTP + L-glutamate + ADP + phosphate + 2 H(+) [RHEA:26426]
  L-glutamine + H2O = L-glutamate + NH4(+) [RHEA:15889]
  UTP + NH4(+) + ATP = CTP + ADP + phosphate + 2 H(+) [RHEA:16597]
